AGORA2 Aggregatibacter segnis 933 AAPH 107 59761 2565235: Vitamin B12 metabolism
Organism: Aggregatibacter segnis 933 AAPH 107 59761 2565235
9 reactions and 3 genes.

1. Cobinamide adenyltransferase, EC 2.5.1.17
   ATP + Cobinamide + H+ <=> Adenosyl cobinamide + triphosphate(5-)  (cytosol)
   MetaNetX MNXR81868

2. Adenosyl cobinamide kinase, EC 2.7.1.156
   Adenosyl cobinamide + ATP => Adenosyl cobinamide phosphate + ADP + H+  (cytosol)
   MetaNetX MNXR81559

3. Adenosyl cobinamide phosphate guanyltransferase, EC 2.7.1.156
   Adenosyl cobinamide phosphate + GTP + H+ => Adenosine-GDP-cobinamide + Diphosphate  (cytosol)
   MetaNetX MNXR356

4. Adenosylcobalamin 5-phosphate synthase, EC 3.1.3.73
   Adenosine-GDP-cobinamide + N1-(alpha-D-ribosyl)-5,6-dimethylbenzimidazole => Adenosylcobalamin + GMP + H+  (cytosol)
   MetaNetX MNXR81563

5. Oxygen Independent coproporphyrinogen-III oxidase, EC 1.3.99.22
   2 S-Adenosyl-L-methionine + Coproporphyrinogen III => 2 CO2 + 2 5-Deoxyadenosine + 2 L-methionine + Protoporphyrinogen IX  (cytosol)
   Genes: ADC59_RS06850
   MetaNetX MNXR1273

6. protoporphyrinogen oxidase (anaerobic), EC 1.3.3.4
   3 Fumarate + Protoporphyrinogen IX => Protoporphyrin + 3 Succinate  (cytosol)
   Genes: ADC59_RS08560
   MetaNetX MNXR69778

7. alpha-ribazole 5-phosphate phosphatase, EC 3.1.3.-
   N1-(5-Phospho-alpha-D-ribosyl)-5,6-dimethylbenzimidazole + H2O => phosphate + N1-(alpha-D-ribosyl)-5,6-dimethylbenzimidazole  (cytosol)
   MetaNetX MNXR4671

8. S adenosyl L methionine uroporphyrinogen III C methyltransferase
   S-Adenosyl-L-methionine + Uroporphyrinogen III <=> S-Adenosyl-L-homocysteine + H+ + Precorrin 1  (cytosol)
   Genes: ADC59_RS07735
   MetaNetX MNXR5475

9. S adenosyl L methionine precorrin 1 C methyltransferase
   S-Adenosyl-L-methionine + Precorrin 1 <=> S-Adenosyl-L-homocysteine + dihydrosirohydrochlorin  (cytosol)
   Genes: ADC59_RS07735
   MetaNetX MNXR6043